2850323.3 (emmamglass/ProbioticsAndWomensHealth): genome-scale metabolic model of Diplocloster agilis
File 2850323.3.sbml in the GitHub repository emmamglass/ProbioticsAndWomensHealth.

The model has 1188 reactions, 1243 metabolites and 1484 genes. Metabolites by compartment: cytosol 1196, extracellular 47.
The model file names no subsystems; reactions are grouped by the subsystem or pathway that their identifiers have in BiGG, VMH, KEGG or MetaCyc, so a group may be only a fragment of its pathway.

Subsystems (reactions, genes):
- Reactions with no subsystem: 95, 237
- Purine metabolism: 80, 139
- Pyrimidine metabolism: 64, 63
- Exchange and demand reactions: 48, 0
- Porphyrin and chlorophyll metabolism: 40, 49
- Transport: 40, 0
- Fatty acid biosynthesis: 35, 21
- Glycolysis / Gluconeogenesis: 29, 77
- Glycine, serine and threonine metabolism: 27, 49
- Arginine and proline metabolism: 27, 32
- Galactose metabolism: 26, 55
- Cysteine and methionine metabolism: 26, 36
- Fructose and mannose metabolism: 25, 94
- Phenylalanine, tyrosine and tryptophan biosynthesis: 22, 32
- Glycerophospholipid metabolism: 22, 21
- Amino sugar and nucleotide sugar metabolism: 21, 43
- Pentose and glucuronate interconversions: 20, 66
- Pentose phosphate pathway: 20, 88
- Ubiquinone and other terpenoid-quinone biosynthesis: 18, 25
- Valine, leucine and isoleucine biosynthesis: 17, 18
- Alanine, aspartate and glutamate metabolism: 16, 34
- Nicotinate and nicotinamide metabolism: 16, 26
- Glyoxylate and dicarboxylate metabolism: 15, 36
- One carbon pool by folate: 15, 17
- Pyruvate metabolism: 14, 50
- Starch and sucrose metabolism: 14, 43
- Glycerolipid metabolism: 14, 41
- Lysine biosynthesis: 14, 32
- Phenylalanine metabolism: 14, 27
- Methane metabolism: 12, 26
- Propanoate metabolism: 12, 39
- Folate biosynthesis: 12, 13
- Terpenoid backbone biosynthesis: 12, 13
- Pantothenate and CoA biosynthesis: 12, 17
- Valine, leucine and isoleucine degradation: 12, 15
- Butanoate metabolism: 11, 12
- Histidine metabolism: 11, 16
- Chlorocyclohexane and chlorobenzene degradation: 10, 4
- Drug metabolism - other enzymes: 9, 18
- Tryptophan metabolism: 9, 10
- Vitamin B6 metabolism: 9, 12
- Selenocompound metabolism: 8, 23
- Aminobenzoate degradation: 8, 11
- Sphingolipid metabolism: 7, 36
- Streptomycin biosynthesis: 7, 31
- Sulfur metabolism: 7, 7
- Thiamine metabolism: 7, 8
- Citrate cycle (TCA cycle): 7, 8
- Peptidoglycan biosynthesis: 6, 11
- Inositol phosphate metabolism: 6, 18
- Nitrogen metabolism: 6, 17
- Fatty Acid Degradation: 6, 14
- Glucosinolate biosynthesis: 6, 1
- Riboflavin metabolism: 5, 9
- Cyanoamino acid metabolism: 5, 11
- Chloroalkane and chloroalkene degradation: 5, 11
- Benzoate degradation: 5, 9
- Glutathione metabolism: 5, 6
- D-Glutamine and D-glutamate metabolism: 4, 4
- Lipopolysaccharide biosynthesis: 4, 4
- Phenylpropanoid biosynthesis: 4, 11
- Tyrosine metabolism: 4, 12
- beta-Alanine metabolism: 4, 4
- Carbon fixation in photosynthetic organisms: 3, 20
- Styrene degradation: 3, 5
- Butirosin and neomycin biosynthesis: 3, 6
- Lysine degradation: 3, 3
- Biotin metabolism: 3, 3
- fatty acid beta-oxidation II (peroxisome): 3, 5
- Nitrotoluene degradation: 3, 1
- Ascorbate and aldarate metabolism: 3, 6
- Drug metabolism - cytochrome P450: 3, 5
- Monoterpenoid biosynthesis: 3, 1
- molybdenum cofactor biosynthesis: 2, 7
- Atrazine degradation: 2, 1
- Biosynthesis of ansamycins: 2, 13
- dTDP-3-acetamido-alpha-D-fucose biosynthesis: 2, 2
- Taurine and hypotaurine metabolism: 2, 5
- Xylene degradation: 2, 2
- Limonene and pinene degradation: 2, 5
- Caprolactam degradation: 2, 5
- Naphthalene degradation: 2, 8
- D-Arginine and D-ornithine metabolism: 2, 1
- D-Alanine metabolism: 2, 3
- Fluorobenzoate degradation: 2, 2
- Toluene degradation: 2, 2
- Metabolism of xenobiotics by cytochrome P450: 2, 6
- Penicillin and cephalosporin biosynthesis: 2, 2
- Aminoacyl-tRNA biosynthesis: 2, 3
- Tropane, piperidine and pyridine alkaloid biosynthesis: 2, 2
- Lipoic acid metabolism: 2, 1
- glycerol degradation V: 1, 17
- Synthesis and degradation of ketone bodies: 1, 1
- lactose degradation II: 1, 9
- Carbon fixation pathways in prokaryotes: 1, 2
- Steroid hormone biosynthesis: 1, 4
- Biosynthesis of unsaturated fatty acids: 1, 9
- Glycosphingolipid biosynthesis - ganglio series: 1, 8
- superpathway of seleno-compound metabolism: 1, 4
- pyruvate fermentation to acetate and lactate I: 1, 1
- superpathway of cytosolic glycolysis (plants), pyruvate dehydrogenase and TCA cycle: 1, 1
- N-Glycan biosynthesis: 1, 5
- cyanate degradation: 1, 2
- base-degraded thiamine salvage: 1, 1
- nylon-6 oligomer degradation: 1, 1
- vancomycin resistance I: 1, 1
- Steroid degradation: 1, 1
- S-methyl-5'-thioadenosine degradation III: 1, 4
- Retinol metabolism: 1, 5
- Polycyclic aromatic hydrocarbon degradation: 1, 1
- citrate lyase activation: 1, 1
- ribose phosphorylation: 1, 1
- beta-alanine biosynthesis II: 1, 3
- 4-hydroxyphenylacetate degradation: 1, 1
- Phosphonate and phosphinate metabolism: 1, 1
- Biosynthesis of type II polyketide products: 1, 1
- L-methionine biosynthesis IV (archaea): 1, 0
- type IV lipoteichoic acid biosynthesis (S. pneumoniae): 1, 0
- L-lysine biosynthesis I: 1, 0
- iron reduction and absorption: 1, 0
- assimilatory sulfate reduction II: 1, 0
- 1,3-propanediol biosynthesis (engineered): 1, 0

Biomass reaction Biomass Reaction: 0.4 Protein biosynthesis + 0.15 RNA transcription + 0.05 DNA replication + 0.05 Lipid + 0.2 Cofactor Pool + 20 H2O + 20 ATP => Biomass + 20 ADP + 20 Phosphate